# Nucleotide excision repair - Thalassolituus oleivorans MIL-1
KEGG pathway tol03420
Organism: Thalassolituus oleivorans MIL-1 (Prokaryotes > Bacteria > other Gammaproteobacteria > Thalassolituus)
Genes are placed on KEGG's reference pathway by orthology. The organism may not use every step.
Class: Genetic Information Processing > Replication and repair

Nucleotide excision repair (NER) is a mechanism to recognize and repair bulky DNA damage caused by compounds, environmental carcinogens, and exposure to UV-light. In humans hereditary defects in the NER pathway are linked to at least three diseases: xeroderma pigmentosum (XP), Cockayne syndrome (CS), and trichothiodystrophy (TTD). The repair of damaged DNA involves at least 30 polypeptides within two different sub-pathways of NER known as transcription-coupled repair (TCR-NER) and global genome repair (GGR-NER). TCR refers to the expedited repair of lesions located in the actively transcribed strand of genes by RNA polymerase II (RNAP II). In GGR-NER the first step of damage recognition involves XPC-hHR23B complex together with XPE complex (in prokaryotes, uvrAB complex). The following steps of GGR-NER and TCR-NER are similar.

Genes
TOL_2078: hypothetical protein [K03723; EC 5.6.2.4]
TOL_3053: excinuclease ABC subunit A [K03701]
TOL_2256: excinuclease ABC subunit B [K03702]
TOL_1775: excinuclease ABC subunit C [K03703]
TOL_2657: Superfamily I DNA and RNA helicase [K03657; EC 5.6.2.4]
TOL_3565: DNA helicase II [K03657; EC 5.6.2.4]
TOL_0083: DNA polymerase I [K02335; EC 2.7.7.7]
TOL_1179: DNA ligase, NAD-dependent [K01972; EC 6.5.1.2]
